Ubiquinone biosynthesis in Anopheles epiroticus

Class: Cofactor biosynthesis. Proteins placed by automatic annotation (unreviewed entries).

Member: 2-methoxy-6-polyprenyl-1,4-benzoquinol methylase (EC 2.1.1.201). Genes: coq5 (A0A182PUH4)
  a 2-methoxy-6-(all-trans-polyprenyl)benzene-1,4-diol + S-adenosyl-L-methionine = a 5-methoxy-2-methyl-3-(all-trans-polyprenyl)benzene-1,4-diol + S-adenosyl-L-homocysteine + H(+) [RHEA:28286]
Member: 3-demethylubiquinol 3-O-methyltransferase (EC 2.1.1.64); polyprenyldihydroxybenzoate methyltransferase (EC 2.1.1.114). Genes: coq3 (A0A182P849)
  a 3-demethylubiquinol + S-adenosyl-L-methionine = a ubiquinol + S-adenosyl-L-homocysteine + H(+) [RHEA:44380]
  a 3-demethylubiquinone + S-adenosyl-L-methionine = a ubiquinone + S-adenosyl-L-homocysteine [RHEA:81215]
  a 3,4-dihydroxy-5-(all-trans-polyprenyl)benzoate + S-adenosyl-L-methionine = a 4-hydroxy-3-methoxy-5-(all-trans-polyprenyl)benzoate + S-adenosyl-L-homocysteine + H(+) [RHEA:44452]
Member: 3-demethoxyubiquinol 3-hydroxylase (EC 1.14.99.60). Genes: coq7 (A0A182PFA9)
  a 5-methoxy-2-methyl-3-(all-trans-polyprenyl)benzene-1,4-diol + AH2 + O2 = a 3-demethylubiquinol + A + H2O [RHEA:50908]
Other members. Genes: AEPI000443 (A0A182P0L1)
